GDP-alpha-D-mannose biosynthesis in Cryptococcus floricola

Class: Nucleotide-sugar biosynthesis. Proteins placed by automatic annotation (unreviewed entries).

Sub-pathway: alpha-D-mannose 1-phosphate from D-fructose 6-phosphate
Step 1 of 2: mannose-6-phosphate isomerase (EC 5.3.1.8). Genes: B9479_006107 (A0A5D3AT56), B9479_003262 (A0A5D3B140)
  D-mannose 6-phosphate = D-fructose 6-phosphate [RHEA:12356]
Step 2 of 2: phosphomannomutase (EC 5.4.2.8). Genes: B9479_006073 (A0A5D3ASV6)
  alpha-D-mannose 1-phosphate = D-mannose 6-phosphate [RHEA:11140]

Sub-pathway: GDP-alpha-D-mannose from alpha-D-mannose 1-phosphate (GTP route)
Step 1 of 1: mannose-1-phosphate guanylyltransferase (EC 2.7.7.13). Genes: B9479_004076 (A0A5D3AZE6)
  alpha-D-mannose 1-phosphate + GTP + H(+) = GDP-alpha-D-mannose + diphosphate [RHEA:15229]
